Organism: Thermus parvatiensis. Proteins placed by automatic annotation (unreviewed entries).

Sub-pathway: L-alpha-aminoadipate from 2-oxoglutarate
Step 1 of 5: homocitrate synthase (EC 2.3.3.14). Genes: RLTM_10953 (H7GIM8)
  acetyl-CoA + 2-oxoglutarate + H2O = (2R)-homocitrate + CoA + H(+) [RHEA:12929]

Sub-pathway: L-lysine from L-alpha-aminoadipate (Thermus route)
Step 2 of 5: [amino-group carrier protein]-L-2-aminoadipate 6-kinase (EC 2.7.2.17). Genes: lysZ (RLTM_10903, H7GIM1), lysZ (AV541_01270, A0A0X8D803)
  [amino-group carrier protein]-C-terminal-N-(1,4-dicarboxybutan-1-yl)-L-glutamine + ATP = [amino-group carrier protein]-C-terminal-N-(1-carboxy-5-phosphooxy-5-oxopentan-1-yl)-L-glutamine + ADP [RHEA:41944]
Step 3 of 5: [amino-group carrier protein]-6-phospho-L-2-aminoadipate reductase (EC 1.2.1.103). Genes: lysY (AV541_01265, A0A0X8D746)
  [amino-group carrier protein]-C-terminal-N-(1-carboxy-5-oxopentan-1-yl)-L-glutamine + phosphate + NADP(+) = [amino-group carrier protein]-C-terminal-N-(1-carboxy-5-phosphooxy-5-oxopentan-1-yl)-L-glutamine + NADPH + H(+) [RHEA:41948]
Step 4 of 5: [amino group carrier protein]-gamma-(L-lysyl)-L-glutamate aminotransferase (EC 2.6.1.118). Genes: lysJ (RLTM_09713, H7GI14)
  [amino-group carrier protein]-C-terminal-gamma-(L-lysyl)-L-glutamate + 2-oxoglutarate = [amino-group carrier protein]-C-terminal-N-(1-carboxy-5-oxopentan-1-yl)-L-glutamine + L-glutamate [RHEA:41952]

Pathway: L-lysine biosynthesis via AAA pathway (amino-acid biosynthesis) in Thermus parvatiensis.
